GPC5
Organism: Sus scrofa

Receptors in cell-cell communication lists:
LRRTM4: listed by ConnectomeDB2025; inferred from the human pair; PMID 23911103